EMBL GEMs Deinococcus misasensis DSM 22328: Amino Acid Metabolism
Organism: Deinococcus misasensis DSM 22328
6 reactions and 5 genes.
The model file names no subsystems; reactions are grouped by the subsystem or pathway that their identifiers have in BiGG, VMH, KEGG or MetaCyc, so a group may be only a fragment of its pathway.

- L-Alanine + H2O + NAD+ → H+ + NADH + Ammonium + Pyruvate in the cytosol. L-alanine dehydrogenase (EC 1.4.1.1), encoded by WP_034338240.1.
- L-Aspartate 4-semialdehyde + H+ + NADPH + Putrescine → H2O + NADP+ + Carboxyspermidine in the cytosol. Carboxyspermidine dehydrogenase (EC 1.5.1.43), encoded by WP_034345194.1.
- H+ + Carboxyspermidine → CO2 + Spermidine in the cytosol. Carboxynorspermidine decarboxylase (EC 4.1.1.96), encoded by WP_034345200.1.
- 2-Oxoglutarate + L-Glutamine + 2 H+ + Ferredoxin (reduced form 4:2) → 2 L-Glutamate + Ferredoxin (oxidized form 4:2) in the cytosol. Glutamate synthase (Ferredoxin), encoded by WP_084571269.1.
- N2-Acetyl-L-ornithine + L-Glutamate ⇌ N-Acetyl-L-glutamate + Ornithine in the cytosol. Ornithine transacetylase (EC 2.3.1.35), encoded by WP_034339798.1.
- L-Homoserine + O-Phospho-L-serine → O-Phospho-L-homoserine + L-Serine in the cytosol. Phosphoserine:homoserine phosphotransferase, no gene assigned.

Genes: WP_034338240.1, WP_034345200.1, WP_034345194.1, WP_084571269.1, WP_034339798.1